Polypeptide chain elongation in Microbacterium halimionae

Class: Protein biosynthesis. Proteins placed by automatic annotation (unreviewed entries).

Other members. Genes: efp (FHX48_001195, A0A7W3JNJ1)
